Peptidoglycan biosynthesis in Wigglesworthia glossinidia endosymbiont of Glossina brevipalpis

Class: Cell wall biogenesis. Proteins placed by automatic annotation (unreviewed entries).

Member: peptidoglycan glycosyltransferase (EC 2.4.99.28). Genes: mrcB (Q8D1W0), mrdB (Q8D328)
  [GlcNAc-(1->4)-Mur2Ac(oyl-L-Ala-gamma-D-Glu-L-Lys-D-Ala-D-Ala)](n)-di-trans,octa-cis-undecaprenyl diphosphate + beta-D-GlcNAc-(1->4)-Mur2Ac(oyl-L-Ala-gamma-D-Glu-L-Lys-D-Ala-D-Ala)-di-trans,octa-cis-undecaprenyl diphosphate = [GlcNAc-(1->4)-Mur2Ac(oyl-L-Ala-gamma-D-Glu-L-Lys-D-Ala-D-Ala)](n+1)-di-trans,octa-cis-undecaprenyl diphosphate + di-trans,octa-cis-undecaprenyl diphosphate + H(+) [RHEA:23708]
Member: UDP-N-acetylmuramoyl-tripeptide--D-alanyl-D-alanine ligase (EC 6.3.2.10). Genes: murF (Q8D2Z2)
  D-alanyl-D-alanine + UDP-N-acetyl-alpha-D-muramoyl-L-alanyl-gamma-D-glutamyl-meso-2,6-diaminopimelate + ATP = UDP-N-acetyl-alpha-D-muramoyl-L-alanyl-gamma-D-glutamyl-meso-2,6-diaminopimeloyl-D-alanyl-D-alanine + ADP + phosphate + H(+) [RHEA:28374]
Other members. Genes: ybiS (Q8D2K2), ftsI (Q8D2Z0), dacA (Q8D327), mviN (Q8D371)
